L-cysteine biosynthesis in Streptomyces hoynatensis

Class: Amino-acid biosynthesis. Proteins placed by automatic annotation (unreviewed entries).

Sub-pathway: L-cysteine from L-homocysteine and L-serine
Step 1 of 2: cystathionine beta-synthase (EC 4.2.1.22). Genes: D7294_27920 (A0A3A9YMH3)
  L-homocysteine + L-serine = L,L-cystathionine + H2O [RHEA:10112]
